KBase model GCF_000316605.1: Streptomycin biosynthesis
Organism: [Leptolyngbya] sp. PCC 7376
6 reactions and 10 genes.
The model file names no subsystems; reactions are grouped by the subsystem or pathway that their identifiers have in BiGG, VMH, KEGG or MetaCyc, so a group may be only a fragment of its pathway.

1. dTTP:alpha-D-glucose-1-phosphate thymidylyltransferase (rxn01675_c0), EC 2.7.7.24
   Glucose-1-phosphate + TTP ⇌ PPi + dTDPglucose  (cytosol)
   Genes: LEPTO7376_RS02655
   KEGG R02328

2. dTDPglucose 4,6-hydro-lyase (rxn01997_c0), EC 4.2.1.46
   dTDPglucose → H2O + dTDP-4-oxo-6-deoxy-D-glucose  (cytosol)
   Genes: LEPTO7376_RS03505 and LEPTO7376_RS02650
   KEGG R06513

3. dTDP-4-dehydro-6-deoxy-D-glucose 3,5-epimerase (rxn02000_c0), EC 5.1.3.13
   dTDP-4-oxo-6-deoxy-D-glucose ⇌ dTDP-4-oxo-L-rhamnose  (cytosol)
   Genes: LEPTO7376_RS02660 and LEPTO7376_RS02675
   KEGG R06514

4. dTDP-6-deoxy-L-mannose:NADP+ 4-oxidoreductase (rxn02003_c0), EC 1.1.1.133
   NADP + dTDP-rhamnose ⇌ NADPH + H+ + dTDP-4-oxo-L-rhamnose  (cytosol)
   Genes: LEPTO7376_RS02645
   KEGG R02777

5. 1D-myo-Inositol 3-phosphate phosphohydrolase (rxn00883_c0), EC 3.1.3.25
   H2O + Inositol 3-phosphate → Phosphate + L-Inositol  (cytosol)
   Genes: LEPTO7376_RS06360 and LEPTO7376_RS16620 and LEPTO7376_RS16795
   KEGG R01187

6. ATP:D-glucose 6-phosphotransferase (rxn00216_c0), EC 2.7.1.1, 2.7.1.2
   ATP + D-Glucose ⇌ ADP + H+ + D-glucose-6-phosphate  (cytosol)
   Genes: LEPTO7376_RS15075
   KEGG R00299

Genes: LEPTO7376_RS02660, LEPTO7376_RS02675, LEPTO7376_RS03505, LEPTO7376_RS02650, LEPTO7376_RS02655, LEPTO7376_RS06360, LEPTO7376_RS16620, LEPTO7376_RS16795, LEPTO7376_RS15075, LEPTO7376_RS02645